L-cysteine biosynthesis in Pontibacter mucosus

Class: Amino-acid biosynthesis. Proteins placed by automatic annotation (unreviewed entries).

Sub-pathway: L-cysteine from L-serine
Step 2 of 2: cysteine synthase (EC 2.5.1.47). Genes: C8N40_106212 (A0A2T5YGG3)
  O-acetyl-L-serine + hydrogen sulfide = L-cysteine + acetate [RHEA:14829]
